Target: C19orf81
Organism: Homo sapiens
Evidence: text mining, prediction, high-throughput screens or automatic expansion of pathway diagrams; not curated as such by hand
Identifier: C9J6K1
Protein name: Putative uncharacterized protein C19orf81

Text-mined or predicted regulation:
1. Transcription factors without a cited paper, each regulates transcription of C19orf81: DEAF1, IRF2, NFYA, SIX5, USF2 [ReMap, DoRothEA confidence D]